D-ribose degradation in Actinomadura meyerae

Class: Carbohydrate metabolism. Proteins placed by automatic annotation (unreviewed entries).

Sub-pathway: D-ribose 5-phosphate from beta-D-ribopyranose
Step 2 of 2: ribokinase (EC 2.7.1.15). Genes: rbsK (SAMN05443665_1004151, A0A239EQC8)
  D-ribose + ATP = D-ribose 5-phosphate + ADP + H(+) [RHEA:13697]
